Gut microbiome atlas model msp_0224: One carbon pool by folate
Organism: Prevotella copri 2 (metagenomic species pangenome msp_0224)
16 reactions.
The model file names no subsystems; reactions are grouped by the subsystem or pathway that their identifiers have in BiGG, VMH, KEGG or MetaCyc, so a group may be only a fragment of its pathway.

- NADH + H+ + Dihydrofolate → NAD + Tetrahydrofolate in the cytosol. 5,6,7,8-Tetrahydrofolate:NAD+ oxidoreductase (EC 1.5.1.3), no gene assigned.
- ATP + Formate + Tetrahydrofolate → ADP + Phosphate + 10-Formyltetrahydrofolate in the cytosol. Formate:tetrahydrofolate ligase (ADP-forming) (EC 3.5.4.9, 6.3.4.3), no gene assigned.
- H2O + 5-10-Methenyltetrahydrofolate ⇌ H+ + 10-Formyltetrahydrofolate in the cytosol. 5,10-Methenyltetrahydrofolate 5-hydrolase(decyclizing) (EC 3.5.4.9, 6.3.4.3), no gene assigned.
- 10-Formyltetrahydrofolate + L-Methionyl-tRNA → H+ + Tetrahydrofolate + N-Formylmethionyl-tRNA in the cytosol. 10-Formyltetrahydrofolate:L-methionyl-tRNA N-formyltransferase (EC 2.1.2.9), no gene assigned.
- 2 NADP + Tetrahydrofolate → 2 NADPH + 2 H+ + Folate in the cytosol. dihydrofolate reductase (EC 1.5.1.3), no gene assigned.
- 2 NAD + Tetrahydrofolate ⇌ 2 NADH + 2 H+ + Folate in the cytosol. 5,6,7,8-Tetrahydrofolate:NAD+ oxidoreductase (EC 1.5.1.3), no gene assigned.
- NADPH + H+ + Dihydrofolate → NADP + Tetrahydrofolate in the cytosol. 5,6,7,8-Tetrahydrofolate:NADP+ oxidoreductase (EC 1.5.1.3), no gene assigned.
- NADP + 5-10-Methylenetetrahydrofolate ⇌ NADPH + 5-10-Methenyltetrahydrofolate in the cytosol. 5,10-methylenetetrahydrofolate:NADP+ oxidoreductase (EC 1.5.1.5), no gene assigned.
- H2O + 5-10-Methenyltetrahydrofolate + GAR → 2 H+ + Tetrahydrofolate + N-Formyl-GAR in the cytosol. rxn03005 (EC 2.1.2.2), no gene assigned.
- NADPH + H+ + 5-10-Methylenetetrahydrofolate → NADP + 5-Methyltetrahydrofolate in the cytosol. 5-methyltetrahydrofolate:NADP+ oxidoreductase (EC 1.5.1.20, 1.7.99.5), no gene assigned.
- NAD + Dihydrofolate → NADH + H+ + Folate in the cytosol. Dihydrofolate:NAD+ oxidoreductase (EC 1.5.1.3), no gene assigned.
- NADP + Dihydrofolate → NADPH + H+ + Folate in the cytosol. Dihydrofolate:NADP+ oxidoreductase (EC 1.5.1.3), no gene assigned.
- ATP + 5-Formyltetrahydrofolate → ADP + Phosphate + 5-10-Methenyltetrahydrofolate in the cytosol. 5-Formyltetrahydrofolate cyclo-ligase (ADP-forming) (EC 6.3.3.2), no gene assigned.
- 2 H+ + 5-Formiminotetrahydrofolate → NH3 + 5-10-Methenyltetrahydrofolate in the cytosol. 5-Formiminotetrahydrofolate ammonia-lyase (cyclizing) (EC 4.3.1.4), no gene assigned.
- L-Glutamate + 5-Formyltetrahydrofolate → H+ + Tetrahydrofolate + N-Formyl-L-glutamate in the cytosol. 5-Formyltetrahydrofolate:L-glutamate N-formiminotransferase (EC 2.1.2.5), no gene assigned.
- NADH + H+ + 5-10-Methylenetetrahydrofolate → NAD + 5-Methyltetrahydrofolate in the cytosol. 5-methyltetrahydrofolate:NAD+ oxidoreductase (EC 1.5.1.20), no gene assigned.